A KEGG organism pathway
Organism: Pocillopora damicornis (lace coral) (Eukaryotes > Animals > other Eumetazoa > Cnidarians)
Projected from a reference pathway through KEGG orthologs, so not all of it need apply to this organism.

## Interactions and regulation (reference wiring, genes placed by orthology)
* Key: -> activation, -| inhibition, => induced expression, =| repressed expression, --- binding, -+- dissociation, ..> indirect effect, -/- lost interaction, ... state change.
* 113685921 [VAMP3] -> 113681043 [STX1A]
* 113676123 [VAMP4] -> 113681043 [STX1A]
* 113676123 [VAMP4] -> the complex of 113683670 [STX16] + 113668206 [STX6] + 113674653 [VTI1]/113678000 [VTI1]
* 113684068 [YKT6] -> the complex of 113674653 [VTI1]/113678000 [VTI1] + 113679319 [STX8]
* 113666959 [BET1]/113672757 [BET1] -> the complex of 113684369 [SEC22] + 113682190 [GOSR2] + 113682667 [STX5]
* 113684369 [SEC22] -> the complex of 113670061 [SEC20] + 113676783 [USE1] + 113667822 [STX18]

## Genes
* 113681043: syntaxin-1A-like [K04560]
* 113683670: syntaxin-16-like isoform X1 [K08489]
* 113682667: syntaxin-5-like [K08490]
* 113666765: syntaxin-17-like [K08491]
* 113667822: syntaxin-18-like isoform X1 [K08492]
* 113674653: vesicle transport through interaction with t-SNAREs homolog 1B-like [K08493]
* 113678000: vesicle transport through interaction with t-SNAREs homolog 1A-like [K08493]
* 113670606: Golgi SNAP receptor complex member 1-like [K08495]
* 113682190: Golgi SNAP receptor complex member 2-like [K08496]
* 113670061: vesicle transport protein SEC20-like [K08497]
* 113668206: syntaxin-6-like [K08498]
* 113679319: syntaxin-8-like [K08501]
* 113666959: BET1-like protein [K08504]
* 113672757: BET1 homolog [K08504]
* 113676783: vesicle transport protein USE1-like [K08507]
* 113681266: synaptosomal-associated protein 29-like [K08509]
* 113685921: vesicle-associated membrane protein 3-like [K13505]
* 113676123: vesicle-associated membrane protein 4-like [K08513]
* 113683076: vesicle-associated membrane protein 712-like [K08515]
* 113670689: vesicle-associated membrane protein 7-like [K08515]
* 113684068: synaptobrevin homolog YKT6-like [K08516]
* 113684369: vesicle-trafficking protein SEC22b-B-like [K08517]

Name of this pathway: SNARE interactions in vesicular transport - Pocillopora damicornis (lace coral)
KEGG pathway pdam04130
Class: Genetic Information Processing > Folding, sorting and degradation
